A KEGG organism pathway
Organism: Methanosarcina mangrovi (Prokaryotes > Archaea > Methanobacteriota > Methanosarcina)
Genes are placed on KEGG's reference pathway by orthology. The organism may not use every step.
Only part of this genome's gene assignments is listed here.

[Reactions]
* D-Glucose 1-phosphate => dTDP-glucose. dTTP + D-Glucose 1-phosphate <=> Diphosphate + dTDP-glucose (R02328, EC 2.7.7.24). Catalysed by UDP-N-acetylglucosamine diphosphorylase / glucose-1-phosphate thymidylyltransferase / UDP-N-acetylgalactosamine diphosphorylase / glucosamine-1-phosphate N-acetyltransferase / galactosamine-1-phosphate N-acetyltransferase: glmU (ACSAZL_04885).
* dTDP-glucose => dTDP-4-oxo-6-deoxy-D-glucose. dTDP-glucose <=> dTDP-4-oxo-6-deoxy-D-glucose + H2O (R06513, EC 4.2.1.46). Catalysed by dTDP-glucose 4,6-dehydratase: rfbB (ACSAZL_02810).

This pathway is Polyketide sugar unit biosynthesis - Methanosarcina mangrovi.
KEGG pathway mmaj00523
Class: Metabolism > Metabolism of terpenoids and polyketides
